Transport, Outer Membrane Porin in Salegentibacter flavus DSM 17794
Subsystem of EMBL GEMs Salegentibacter flavus DSM 17794, a genome-scale metabolic model of Salegentibacter flavus DSM 17794. It holds 64 reactions and 4 genes.
The model file names no subsystems; reactions are grouped by the subsystem or pathway that their identifiers have in BiGG, VMH, KEGG or MetaCyc, so a group may be only a fragment of its pathway.

1. 3 hydroxyphenylacetic acid transport via diffusion extracellular to periplasm
   3 Hydroxyphenylacetic acid [extracellular space] <=> 3 Hydroxyphenylacetic acid [periplasm]
   Genes: WP_093406441.1

2. Acetoacetate transport via diffusion (extracellular to periplasm)
   Acetoacetate [extracellular space] <=> Acetoacetate [periplasm]

3. Acetate transport via diffusion (extracellular to periplasm)
   Acetate [extracellular space] <=> Acetate [periplasm]
   Genes: WP_093404464.1 or WP_093409307.1

4. D-alanyl-D-alanine (DalaDala) transport via diffusion (extracellular to periplasm)
   D-Alanyl-D-alanine [extracellular space] <=> D-Alanyl-D-alanine [periplasm]

5. L-asparagine transport via diffusion (extracellular to periplasm)
   L-Asparagine [extracellular space] <=> L-Asparagine [periplasm]

6. Butyrate transport via diffusion (extracellular to periplasm)
   Butyrate (n-C4:0) [extracellular space] <=> Butyrate (n-C4:0) [periplasm]
   Genes: WP_093404464.1 or WP_093409307.1

7. Calcium (Ca+2) transport via diffusion (extracellular to periplasm), EC 3.6.3.8
   Calcium [extracellular space] <=> Calcium [periplasm]
   Genes: WP_093404464.1 or WP_093409307.1

8. Cadmium (Cd+2) transport via diffusion (extracellular to periplasm)
   Cadmium [extracellular space] <=> Cadmium [periplasm]
   Genes: WP_093404464.1 or WP_093409307.1

9. L-Cysteinylglycine transport via diffusion (extracellular to periplasm)
   Cys-Gly [extracellular space] <=> Cys-Gly [periplasm]

10. Choline transport via diffusion (extracellular to periplasm)
   Choline [extracellular space] <=> Choline [periplasm]

11. Chloride (Cl-1) transport via diffusion (extracellular to periplasm)
   Chloride [extracellular space] <=> Chloride [periplasm]
   Genes: WP_093404464.1 or WP_093409307.1

12. CO2 transport via diffusion (extracellular to periplasm)
   CO2 [extracellular space] <=> CO2 [periplasm]
   Genes: WP_093404464.1 or WP_093409307.1

13. Cobalt (Co+2) transport via diffusion (extracellular to periplasm)
   Co2+ [extracellular space] <=> Co2+ [periplasm]
   Genes: WP_093404464.1 or WP_093409307.1

14. Copper (Cu+2) transport via diffusion (extracellular to periplasm)
   Cu2+ [extracellular space] <=> Cu2+ [periplasm]
   Genes: WP_093404464.1 or WP_093409307.1

15. Copper (Cu+1) transport via diffusion (extracellular to periplasm)
   Cu+ [extracellular space] <=> Cu+ [periplasm]
   Genes: WP_093404464.1 or WP_093409307.1

16. D-Alanine transport via diffusion (extracellular to periplasm)
   D-Alanine [extracellular space] <=> D-Alanine [periplasm]

17. D-arabinose transport via diffusion (extracellular to periplasm)
   D Arabinose [extracellular space] <=> D Arabinose [periplasm]
   Genes: WP_093406441.1

18. Ethanol transport via diffusion (extracellular to periplasm)
   Ethanol [extracellular space] <=> Ethanol [periplasm]
   Genes: WP_093404464.1 or WP_093409307.1

19. Iron (II) transport via diffusion (extracellular to periplasm)
   Fe2+ [extracellular space] <=> Fe2+ [periplasm]
   Genes: WP_093404464.1 or WP_093409307.1

20. Iron (III) transport via diffusion (extracellular to periplasm)
   Fe3+ [extracellular space] <=> Fe3+ [periplasm]
   Genes: WP_093404464.1 or WP_093409307.1

21. Formate transport via diffusion (extracellular to periplasm)
   Formate [extracellular space] <=> Formate [periplasm]
   Genes: WP_093404464.1 or WP_093409307.1

22. L-fucose transport via diffusion (extracellular to periplasm)
   L-Fucose [extracellular space] <=> L-Fucose [periplasm]

23. D-glucose 1-phosphate transport via diffusion
   D-Glucose 1-phosphate [extracellular space] <=> D-Glucose 1-phosphate [periplasm]

24. Glycero-3-phosphoethanolamine transport via diffusion (extracellular to periplasm)
   Sn-Glycero-3-phosphoethanolamine [extracellular space] <=> Sn-Glycero-3-phosphoethanolamine [periplasm]

25. D-galactose 1-phosphate transport via diffusion (extracellular to periplasm)
   Alpha-D-Galactose 1-phosphate [extracellular space] <=> Alpha-D-Galactose 1-phosphate [periplasm]

26. D-galactose transport via diffusion (extracellular to periplasm)
   D-Galactose [extracellular space] <=> D-Galactose [periplasm]

27. D-glucuronat transport via diffusion (extracellular to periplasm)
   D-Glucuronate [extracellular space] <=> D-Glucuronate [periplasm]
   Genes: WP_093404464.1 or WP_093409307.1

28. L-glutamine transport via diffusion (extracellular to periplasm)
   L-Glutamine [extracellular space] <=> L-Glutamine [periplasm]

29. Glycerol transport via diffusion (extracellular to periplasm)
   Glycerol [extracellular space] <=> Glycerol [periplasm]
   Genes: WP_093404464.1 or WP_093409307.1

30. Glutathione transport via diffusion (extracellular to periplasm)
   Reduced glutathione [extracellular space] <=> Reduced glutathione [periplasm]

31. H2O transport via diffusion (extracellular to periplasm)
   H2O [extracellular space] <=> H2O [periplasm]
   Genes: WP_093404464.1 or WP_093409307.1 or WP_093410332.1 (can also be spontaneous)

32. Hydrogen transport via diffusion (extracellular to periplasm)
   H2 [extracellular space] <=> H2 [periplasm]
   Genes: WP_093404464.1 or WP_093409307.1

33. Proton transport via diffusion (extracellular to periplasm)
   H+ [extracellular space] <=> H+ [periplasm]
   Genes: WP_093404464.1 or WP_093409307.1

34. Hexanoate transport via diffusion (extracellular to periplasm)
   Hexanoate (n-C6:0) [extracellular space] <=> Hexanoate (n-C6:0) [periplasm]

35. Hypoxanthine transport via diffusion (extracellular to periplasm)
   Hypoxanthine [extracellular space] <=> Hypoxanthine [periplasm]
   Genes: WP_093404464.1 or WP_093409307.1

36. L-isoleucine transport via diffusion (extracellular to periplasm)
   L-Isoleucine [extracellular space] <=> L-Isoleucine [periplasm]
   Genes: WP_093404464.1 or WP_093409307.1

37. Inositol transport via diffusion (extracellular to periplasm)
   Myo-Inositol [extracellular space] <=> Myo-Inositol [periplasm]

38. Potassium transport via diffusion (extracellular to periplasm)
   Potassium [extracellular space] <=> Potassium [periplasm]
   Genes: WP_093404464.1 or WP_093409307.1

39. L-alanyl-D-glutamate transport via diffusion (extracellular to periplasm)
   L-alanine-D-glutamate [extracellular space] <=> L-alanine-D-glutamate [periplasm]

40. L-alanyl-L-glutamate transport via diffusion (extracellular to periplasm)
   L-alanine-L-glutamate [extracellular space] <=> L-alanine-L-glutamate [periplasm]

41. Lactose transport via diffusion (extracellular to periplasm)
   Lactose [extracellular space] <=> Lactose [periplasm]

42. L-leucine transport via diffusion (extracellular to periplasm)
   L-Leucine [extracellular space] <=> L-Leucine [periplasm]
   Genes: WP_093404464.1 or WP_093409307.1

43. L-lysine transport via diffusion (extracellular to periplasm)
   L-Lysine [extracellular space] <=> L-Lysine [periplasm]
   Genes: WP_093404464.1 or WP_093409307.1

44. Melibiose transport via diffusion (extracellular to periplasm)
   Melibiose [extracellular space] <=> Melibiose [periplasm]

45. Methanol transport via diffusion (extracellular to periplasm)
   Methanol [extracellular space] <=> Methanol [periplasm]
   Genes: WP_093404464.1 or WP_093409307.1

46. Magnesium (Mg+2) transport via diffusion (extracellular to periplasm)
   Magnesium [extracellular space] <=> Magnesium [periplasm]
   Genes: WP_093404464.1 or WP_093409307.1

47. Manganese (Mn+2) transport via diffusion (extracellular to periplasm)
   Mn2+ [extracellular space] <=> Mn2+ [periplasm]
   Genes: WP_093404464.1 or WP_093409307.1

48. Sodium transport via diffusion (extracellular to periplasm)
   Sodium [extracellular space] <=> Sodium [periplasm]
   Genes: WP_093404464.1 or WP_093409307.1

49. Ammonia transport via diffusion (extracellular to periplasm)
   Ammonium [extracellular space] <=> Ammonium [periplasm]
   Genes: WP_093404464.1 or WP_093409307.1 (can also be spontaneous)

50. Nickel transport via diffusion (extracellular to periplasm)
   Nickel [extracellular space] <=> Nickel [periplasm]
   Genes: WP_093404464.1 or WP_093409307.1

51. Nitrite transport via diffusion (extracellular to periplasm)
   Nitrite [extracellular space] <=> Nitrite [periplasm]
   Genes: WP_093404464.1 or WP_093409307.1

52. Nitrate transport via diffusion (extracellular to periplasm)
   Nitrate [extracellular space] <=> Nitrate [periplasm]
   Genes: WP_093404464.1 or WP_093409307.1

53. Phosphate transport via diffusion (extracellular to periplasm)
   Phosphate [extracellular space] <=> Phosphate [periplasm]
   Genes: WP_093404464.1 or WP_093409307.1

54. Propionate transport via diffusion
   Propionate (n-C3:0) [extracellular space] <=> Propionate (n-C3:0) [periplasm]
   Genes: WP_093404464.1 or WP_093409307.1

55. L-Prolinylglycine transport via diffusion (extracellular to periplasm)
   L-Prolinylglycine [extracellular space] <=> L-Prolinylglycine [periplasm]

56. Pyruvate transport via diffusion (extracellular to periplasm)
   Pyruvate [extracellular space] <=> Pyruvate [periplasm]
   Genes: WP_093404464.1 or WP_093409307.1

57. Raffinose transport transport via diffusion extracellular to periplasm
   Raffinose [extracellular space] <=> Raffinose [periplasm]
   Genes: WP_093406441.1

58. Sulfate transport via diffusion (extracellular to periplasm)
   Sulfate [extracellular space] <=> Sulfate [periplasm]
   Genes: WP_093404464.1 or WP_093409307.1

59. Taurine transport via diffusion (extracellular to periplasm)
   Taurine [extracellular space] <=> Taurine [periplasm]
   Genes: WP_093404464.1 or WP_093409307.1

60. Trehalose transport via diffusion (extracellular to periplasm)
   Trehalose [extracellular space] <=> Trehalose [periplasm]

61. Thiosulfate transport via diffusion (extracellular to periplasm)
   Thiosulfate [extracellular space] <=> Thiosulfate [periplasm]
   Genes: WP_093404464.1 or WP_093409307.1

62. L-valine transport via diffusion (extracellular to periplasm)
   L-Valine [extracellular space] <=> L-Valine [periplasm]
   Genes: WP_093404464.1 or WP_093409307.1

63. D-xylose transport via diffusion (extracellular to periplasm)
   D-Xylose [extracellular space] <=> D-Xylose [periplasm]

64. Zinc (Zn+2) transport via diffusion (extracellular to periplasm)
   Zinc [extracellular space] <=> Zinc [periplasm]
   Genes: WP_093404464.1 or WP_093409307.1